Glycerophospholipid metabolism - Olleya aquimaris
KEGG pathway oaq00564
Organism: Olleya aquimaris (Prokaryotes > Bacteria > Bacteroidota > Olleya)
Projected from a reference pathway through KEGG orthologs, so not all of it need apply to this organism.
Class: Metabolism > Lipid metabolism

Phosphatidylethanolamine (PE) biosynthesis, PA => PS => PE (module M00093, complete in this genome)
1. Phosphatidate => CDP-diacylglycerol. CTP + Phosphatidate <=> Diphosphate + CDP-diacylglycerol (R01799, EC 2.7.7.41). Catalysed by phosphatidate cytidylyltransferase: DZC78_07140.
2. CDP-diacylglycerol => Phosphatidylserine. CDP-diacylglycerol + L-Serine <=> CMP + Phosphatidylserine (R01800, EC 2.7.8.8). Catalysed by CDP-diacylglycerol---serine O-phosphatidyltransferase: DZC78_14880.
3. Phosphatidylserine => Phosphatidylethanolamine. Phosphatidylserine <=> Phosphatidylethanolamine + CO2 (R02055, EC 4.1.1.65). Catalysed by phosphatidylserine decarboxylase: DZC78_07145.

Further reactions
* 1,2-Diacyl-sn-glycerol => Phosphatidate. ATP + 1,2-Diacyl-sn-glycerol <=> ADP + Phosphatidate (R02240, EC 2.7.1.107). Catalysed by diacylglycerol kinase (ATP): DZC78_00535.
* sn-Glycero-3-phosphocholine => sn-Glycerol 3-phosphate + Choline. sn-Glycero-3-phosphocholine + H2O <=> Choline + sn-Glycerol 3-phosphate (R01030, EC 3.1.4.46). Catalysed by glycerophosphoryl diester phosphodiesterase: DZC78_12960, DZC78_15525.
* sn-Glycerol 3-phosphate <=> Glycerone phosphate. sn-Glycerol 3-phosphate + NAD+ <=> Glycerone phosphate + NADH + H+ (R00842, EC 1.1.1.94). Catalysed by glycerol-3-phosphate dehydrogenase (NAD(P)+): DZC78_09270.
* 1-Acyl-sn-glycerol 3-phosphate => Phosphatidate. Phosphatidate + CoA <=> 1-Acyl-sn-glycerol 3-phosphate + Acyl-CoA (R02241, EC 2.3.1.51). Catalysed by 1-acyl-sn-glycerol-3-phosphate acyltransferase: DZC78_10715, DZC78_10930.
* sn-Glycerol 3-phosphate <=> Glycerone phosphate. sn-Glycerol 3-phosphate + NADP+ <=> Glycerone phosphate + NADPH + H+ (R00844, EC 1.1.1.94). Catalysed by glycerol-3-phosphate dehydrogenase (NAD(P)+): DZC78_09270.
* sn-Glycero-3-phosphoethanolamine => Ethanolamine + sn-Glycerol 3-phosphate. sn-Glycero-3-phosphoethanolamine + H2O <=> Ethanolamine + sn-Glycerol 3-phosphate (R01470, EC 3.1.4.46). Catalysed by glycerophosphoryl diester phosphodiesterase: DZC78_12960, DZC78_15525.
* CDP-diacylglycerol + Phosphatidylglycerol => Cardiolipin. Phosphatidylglycerol + CDP-diacylglycerol <=> Cardiolipin + CMP (R02030, EC 2.7.8.41). Catalysed by cardiolipin synthase (CMP-forming): DZC78_00230.
* Phosphatidylglycerol => Cardiolipin. 2 Phosphatidylglycerol <=> Cardiolipin + Glycerol (R07390, EC 2.7.8.-). Catalysed by cardiolipin synthase A/B: cls (DZC78_05110).

Modules complete in this genome
* Phosphatidylethanolamine (PE) biosynthesis, PA => PS => PE (M00093)
